MapMan bin: Amino acid metabolism > biosynthesis > glutamate family > glutamate-derived amino acids > proline > main pathway > pyrroline-5-carboxylate synthetase
Species: Trochodendron aralioides
Database: MapMan bin assignment (PLAZA 5.0)
Identifier: 4.1.1.1.4.1.1
Parent bin: Amino acid metabolism > biosynthesis > glutamate family > glutamate-derived amino acids > proline > main pathway

Genes assigned to this bin (4):
TAR636G3200, TAR369G1092, TAR633G1843, TAR636G0877
